MapMan bin: Secondary metabolism > terpenoids > methylerythritol phosphate (MEP) pathway > 4-diphosphocytidyl-2-C-methyl-D-erythritol synthase
Species: Anthoceros agrestis
Database: MapMan bin assignment (PLAZA 5.0)
Identifier: 9.1.2.4
Parent bin: Secondary metabolism > terpenoids > methylerythritol phosphate (MEP) pathway

Genes assigned to this bin (2):
- AagrBONN_evm.TU.Sc2ySwM_362.430
- AagrBONN_evm.TU.Sc2ySwM_362.419
